LPS core biosynthesis in Arthrobacter globiformis NBRC 12137

Class: Bacterial outer membrane biogenesis. Proteins placed by automatic annotation (unreviewed entries).

Member: D-glycero-beta-D-manno-heptose 1-phosphate adenylyltransferase (EC 2.7.7.70). Genes: hldE (ARGLB_027_00700, H0QIU0)
  D-glycero-beta-D-manno-heptose 1-phosphate + ATP + H(+) = ADP-D-glycero-beta-D-manno-heptose + diphosphate [RHEA:27465]
